# Lipid metabolism > lipid degradation > sphingolipid degradation > glucosylceramidase (GCD)

Organism: Actinidia chinensis
Source: MapMan bin assignment (PLAZA 5.0)

Genes assigned to this bin (4):
Actinidia25625, Actinidia29386, Actinidia35875, Actinidia38984

Identifier: 5.7.5.1
Parent bin: Lipid metabolism > lipid degradation > sphingolipid degradation
